L-threonine biosynthesis in Streptomyces chattanoogensis

Class: Amino-acid biosynthesis. Proteins placed by automatic annotation (unreviewed entries).

Sub-pathway: L-threonine from L-aspartate
Step 1 of 5: aspartate kinase (EC 2.7.2.4). Genes: ADL29_25445 (A0A0N0XUX3)
  L-aspartate + ATP = 4-phospho-L-aspartate + ADP [RHEA:23776]
Step 2 of 5: aspartate-semialdehyde dehydrogenase (EC 1.2.1.11). Genes: asd (ADL29_38080, A0A0N0GV82), asd (ADL29_25440, A0A0N0XSU5)
  L-aspartate 4-semialdehyde + phosphate + NADP(+) = 4-phospho-L-aspartate + NADPH + H(+) [RHEA:24284]
Step 3 of 5: homoserine dehydrogenase (EC 1.1.1.3). Genes: ADL29_01970 (A0A0N0H4B0)
  L-homoserine + NAD(+) = L-aspartate 4-semialdehyde + NADH + H(+) [RHEA:15757]
  L-homoserine + NADP(+) = L-aspartate 4-semialdehyde + NADPH + H(+) [RHEA:15761]
Step 4 of 5: homoserine kinase (EC 2.7.1.39). Genes: thrB (ADL29_01980, A0A0N0H4B1)
  L-homoserine + ATP = O-phospho-L-homoserine + ADP + H(+) [RHEA:13985]
Step 5 of 5: threonine synthase (EC 4.2.3.1). Genes: ADL29_01975 (A0A0N0H4L6)
  O-phospho-L-homoserine + H2O = L-threonine + phosphate [RHEA:10840]
